Myo-inositol degradation into D-glucuronate in Crocuta crocuta

Class: Polyol metabolism. Proteins placed by automatic annotation (unreviewed entries).

Sub-pathway: D-glucuronate from myo-inositol
Step 1 of 1: inositol oxygenase (EC 1.13.99.1). Genes: Miox (FOF47_R11377, A0A6G1B5N0)
  myo-inositol + O2 = D-glucuronate + H2O + H(+) [RHEA:23696]
